Organism: Chimaeribacter californicus. Proteins placed by automatic annotation (unreviewed entries).

Other members. Genes: efp (CYR55_12490, A0A2N5E5D0)

Pathway: polypeptide chain elongation (protein biosynthesis) in Chimaeribacter californicus.
